Non-homologous end-joining - Andrographis paniculata
KEGG pathway apan03450
Organism: Andrographis paniculata (Eukaryotes > Plants > Eudicots > Acanthus family)
Genes are placed on KEGG's reference pathway by orthology. The organism may not use every step.
Class: Genetic Information Processing > Replication and repair

Nonhomologous end joining (NHEJ) eliminates DNA double-strand breaks (DSBs) by direct ligation. NHEJ involves binding of the KU heterodimer to double-stranded DNA ends, recruitment of DNA-PKcs (MRX complex in yeast), processing of ends, and recruitment of the DNA ligase IV (LIG4)-XRCC4 complex, which brings about ligation. A recent study shows that bacteria accomplish NHEJ using just two proteins (Ku and DNA ligase), whereas eukaryotes require many factors. NHEJ repairs DSBs at all stages of the cell cycle, bringing about the ligation of two DNA DSBs without the need for sequence homology, and so is error-prone.

## Genes
* 127264350: ATP-dependent DNA helicase 2 subunit KU70 [K10884]
* 127260844: ATP-dependent DNA helicase 2 subunit KU80 isoform X1 [K10885]
* 127245280: DNA polymerase lambda isoform X1 [K03512; EC 2.7.7.7, 4.2.99.-]
* 127264779: DNA ligase 4 [K10777; EC 6.5.1.1]
* 127249093: DNA repair protein XRCC4 isoform X1 [K10886]
* 127249229: DNA repair protein RAD50 [K10866; EC 3.6.-.-]
* 127251046: double-strand break repair protein MRE11 isoform X1 [K10865]
* 127252523: flap endonuclease 1 isoform X1 [K04799; EC 3.1.-.-]
* 127261979: flap endonuclease 1 [K04799; EC 3.1.-.-]
